AMP biosynthesis via salvage pathway in Sparassis crispa

Class: Purine metabolism. Proteins placed by automatic annotation (unreviewed entries).

Sub-pathway: AMP from adenine
Step 1 of 1: adenine phosphoribosyltransferase (EC 2.4.2.7). Genes: SCP_0205200 (A0A401GAY5)
  AMP + diphosphate = 5-phospho-alpha-D-ribose 1-diphosphate + adenine [RHEA:16609]

Not placed at a step:
Other members. Genes: SCP_0101750 (A0A401G563)
